Heme biosynthesis in Horticoccus luteus KSB-15

Genome GCF_019464535.1 (Verrucomicrobiota); 11 of 14 orthologous groups present.

- GlnS, Glutamyl-tRNA synthetase (COG0008; EC 6.1.1.17): K0B96_RS04905 (WP_220164454.1, 295 aa), K0B96_RS07045 (WP_220165430.1, 472 aa), K0B96_RS07300 (WP_220165553.1, 600 aa)
  tRNA(Glu) + L-glutamate + ATP = L-glutamyl-tRNA(Glu) + AMP + diphosphate
- HemA, Glutamyl-tRNA reductase (COG0373; EC 1.2.1.70): K0B96_RS04950 (WP_220164480.1, 358 aa)
  (S)-4-amino-5-oxopentanoate + tRNA(Glu) + NADP(+) = L-glutamyl-tRNA(Glu) + NADPH + H(+)
- HemL, Glutamate-1-semialdehyde aminotransferase (COG0001; EC 5.4.3.8): K0B96_RS10580 (WP_220160872.1, 425 aa)
  (S)-4-amino-5-oxopentanoate = 5-aminolevulinate
- HemB, Delta-aminolevulinic acid dehydratase (porphobilinogen synthase) (COG0113; EC 4.2.1.24): K0B96_RS03420 (WP_220163876.1, 338 aa)
  2 5-aminolevulinate = porphobilinogen + 2 H2O + H(+)
- HemC, Porphobilinogen deaminase (COG0181; EC 2.5.1.61): K0B96_RS09895 (WP_220160743.1, 284 aa)
  4 porphobilinogen + H2O = hydroxymethylbilane + 4 NH4(+)
- HemD, Uroporphyrinogen-III synthase (COG1587; EC 4.2.1.75): K0B96_RS09890 (WP_220160742.1, 262 aa)
  hydroxymethylbilane = uroporphyrinogen III + H2O
- HemE, Uroporphyrinogen-III decarboxylase (COG0407; EC 4.1.1.37): K0B96_RS06205 (WP_220165048.1, 342 aa)
  uroporphyrinogen III + 4 H(+) = coproporphyrinogen III + 4 CO2
- HemF, Coproporphyrinogen III oxidase, oxygen-dependent (COG0408; EC 1.3.3.3): K0B96_RS06210 (WP_220165050.1, 305 aa)
  coproporphyrinogen III + O2 + 2 H(+) = protoporphyrinogen IX + 2 CO2 + 2 H2O
- HemN, Coproporphyrinogen III oxidase, SAM-dependent (COG0635; EC 1.3.98.3): K0B96_RS07875 (WP_255558895.1, 383 aa), K0B96_RS16525 (WP_220162033.1, 481 aa)
  coproporphyrinogen III + 2 S-adenosyl-L-methionine = protoporphyrinogen IX + 2 5'-deoxyadenosine + 2 L-methionine + 2 CO2
- HemY, Protoporphyrinogen IX oxidase (COG1232; EC 1.3.3.4): K0B96_RS06200 (WP_220165046.1, 461 aa)
  protoporphyrinogen IX + 3 O2 = protoporphyrin IX + 3 H2O2
- HemH, Protoheme ferro-lyase (ferrochelatase) (COG0276; EC 4.99.1.1): K0B96_RS12690 (WP_220161264.1, 346 aa)
Not found in this genome: FldA (COG0716), HemJ (COG1981), CysG2 (COG1648)
